Clusters of the STRING functional association network
Organism: Paraburkholderia tropica

Branched-chain amino acid transport, and Leucine binding: SEJ05413.1, livF, livG, livM, SEJ37069.1, SEJ37092.1, SEJ52802.1, SEJ58592.1, SEJ58616.1, livG-2, livF-2, SEJ58687.1, SEJ68731.1, SEJ68752.1, SEJ68770.1, SEJ71077.1, SEJ71100.1, SEJ71119.1, SEJ71140.1, SEJ71162.1, SEJ79394.1, SEJ79412.1, SEJ79430.1, SEJ79450.1, SEK08963.1, SEK09986.1, SEK09991.1, livF-3, SEK10140.1, SEK10143.1, SEK10148.1, SEK10153.1, SEK10157.1
Branched-chain amino acid transport, and Leu/Ile/Val-binding protein: SEJ05413.1, livF, livG, livM, SEJ37069.1, SEJ37092.1, SEJ52802.1, SEJ58592.1, SEJ58616.1, livG-2, livF-2, SEJ58687.1, SEJ68731.1, SEJ68752.1, SEJ68770.1, SEJ71077.1, SEJ71100.1, SEJ71119.1, SEJ71140.1, SEJ71162.1, SEJ79394.1, SEJ79412.1, SEJ79430.1, SEJ79450.1, SEK08963.1, SEK09986.1, SEK09991.1
Branched-chain amino acid transport, and Leu/Ile/Val-binding protein: SEJ52802.1, SEJ58592.1, SEJ58616.1, livG-2, livF-2, SEJ58687.1, SEJ68731.1, SEJ68752.1, SEJ68770.1, SEJ71077.1, SEJ71100.1, SEJ71119.1, SEJ71140.1, SEJ71162.1, SEJ79394.1, SEJ79412.1, SEJ79430.1, SEJ79450.1, SEK09986.1, SEK09991.1
Branched-chain amino acid transport, and Leu/Ile/Val-binding protein: SEJ52802.1, SEJ68731.1, SEJ68752.1, SEJ68770.1, SEJ71077.1, SEJ71100.1, SEJ71119.1, SEJ71140.1, SEJ71162.1, SEJ79394.1, SEJ79412.1, SEJ79430.1, SEJ79450.1, SEK09986.1, SEK09991.1
Mixed, incl. Branched-chain amino acid ATP-binding cassette transporter, C-terminal, and Leu/Ile/Val-binding protein: SEJ52802.1, SEJ68731.1, SEJ68752.1, SEJ68770.1, SEJ79394.1, SEJ79412.1, SEJ79430.1, SEJ79450.1, SEK09986.1, SEK09991.1
Branched-chain amino acid ATP-binding cassette transporter, C-terminal, and Leu/Ile/Val-binding protein: SEJ68731.1, SEJ68752.1, SEJ68770.1, SEK09986.1, SEK09991.1
Mixed, incl. High-affinity branched-chain amino acid transport ATP-binding protein, and Leu/Ile/Val-binding protein: SEJ52802.1, SEJ79394.1, SEJ79412.1, SEJ79430.1, SEJ79450.1
Leu/Ile/Val-binding protein, and Branched-chain amino acid transport: SEJ71077.1, SEJ71100.1, SEJ71119.1, SEJ71140.1, SEJ71162.1
Mixed, incl. Receptor family ligand binding region, and Branched-chain amino acid ATP-binding cassette transporter, C-terminal: SEJ58592.1, SEJ58616.1, livG-2, livF-2, SEJ58687.1
Mixed, incl. High-affinity branched-chain amino acid transport ATP-binding protein, and Leu/Ile/Val-binding protein: livF, livG, livM, SEJ37069.1, SEJ37092.1
Mixed, incl. Branched-chain amino acid ATP-binding cassette transporter, and Receptor family ligand binding region: livF-3, SEK10140.1, SEK10143.1, SEK10148.1, SEK10153.1
High-affinity branched-chain amino acid transport system permease protein LivM-like, and Leucine binding: SEJ49221.1, SEJ49245.1, SEJ49269.1, SEJ49314.1, SEJ49333.1
Branched-chain amino acid ATP-binding cassette transporter, C-terminal, and Branched-chain amino acid transport: SEJ96243.1, SEK14676.1, SEK14677.1, SEK14679.1, SEK14680.1
Mixed, incl. Branched-chain amino acid transport, and Periplasmic binding protein domain: SEJ20344.1, SEJ20384.1, SEJ20415.1, SEJ20433.1, SEJ20457.1, SEJ32881.1, SEJ32912.1, SEJ32937.1, SEJ32963.1, SEJ32987.1, SEJ67275.1, SEJ67292.1, SEJ67310.1, SEJ67329.1, SEJ67347.1, SEJ67364.1, SEJ93712.1, SEJ93721.1, SEJ93731.1, SEJ93739.1, SEJ93747.1, SEK14089.1, SEK14091.1, SEK14093.1, SEK14095.1, SEK14097.1
Mixed, incl. Branched-chain amino acid transport, and ABC transporter, urea, ATP-binding protein, UrtD: SEJ20344.1, SEJ20384.1, SEJ20415.1, SEJ20433.1, SEJ20457.1, SEJ32881.1, SEJ32912.1, SEJ32937.1, SEJ32963.1, SEJ32987.1, SEJ93712.1, SEJ93721.1, SEJ93731.1, SEJ93739.1, SEJ93747.1, SEK14089.1, SEK14091.1, SEK14093.1, SEK14095.1, SEK14097.1
Mixed, incl. Branched-chain amino acid transport, and ABC transporter, urea, ATP-binding protein, UrtD: SEJ20344.1, SEJ20384.1, SEJ20415.1, SEJ20433.1, SEJ20457.1, SEJ93712.1, SEJ93721.1, SEJ93731.1, SEJ93739.1, SEJ93747.1, SEK14089.1, SEK14091.1, SEK14093.1, SEK14095.1, SEK14097.1
Mixed, incl. ABC transporter, urea, permease protein, UrtC, and ABC transporter, urea, ATP-binding protein, UrtD: SEJ20344.1, SEJ20384.1, SEJ20415.1, SEJ20433.1, SEJ20457.1, SEJ93712.1, SEJ93721.1, SEJ93731.1, SEJ93739.1, SEJ93747.1
Mixed, incl. ABC transporter, urea, permease protein, UrtC, and ABC transporter, urea, ATP-binding protein, UrtD: SEJ93712.1, SEJ93721.1, SEJ93731.1, SEJ93739.1, SEJ93747.1
Mixed, incl. ABC transporter, urea, permease protein, UrtC, and ABC transporter, urea, ATP-binding protein, UrtD: SEJ20344.1, SEJ20384.1, SEJ20415.1, SEJ20433.1, SEJ20457.1
Branched-chain amino acid transport, and Periplasmic binding protein domain: SEK14089.1, SEK14091.1, SEK14093.1, SEK14095.1, SEK14097.1
Mixed, incl. glutaminyl-tRNA synthase (glutamine-hydrolyzing) activity, and Branched-chain amino acid transmembrane transporter activity: SEJ32881.1, SEJ32912.1, SEJ32937.1, SEJ32963.1, SEJ32987.1
Mixed, incl. ANTAR domain, and Periplasmic binding protein domain: SEJ67275.1, SEJ67292.1, SEJ67310.1, SEJ67329.1, SEJ67347.1, SEJ67364.1
Mixed, incl. AzlC protein, and Branched-chain amino acid transport, AzlD: SEI79714.1, SEI79738.1, SEJ37121.1, SEJ37146.1, SEJ37173.1, SEJ75799.1, SEJ75784.1
Carbohydrate transport, and ABC transporter, permease: SEI81594.1, SEI81629.1, SEI81665.1, rbsK, rbsD, rbsA, rbsC, SEJ23090.1, SEJ27668.1, SEJ27695.1, SEJ27720.1, SEJ38647.1, SEJ38673.1, SEJ38696.1, rbsA-2, SEJ59900.1, SEJ59911.1, SEJ59921.1, SEJ60836.1, SEJ60847.1, SEJ60863.1, SEJ60878.1, SEJ60895.1, SEJ60913.1, SEJ60931.1, SEJ82793.1, SEJ82809.1, SEJ82824.1, SEJ93780.1, SEJ93788.1, SEJ93796.1, SEJ98842.1, SEJ98851.1, SEJ98861.1, rbsA-3, SEJ97891.1, SEJ97902.1, SEK01110.1, SEK01119.1, SEK01128.1, SEK01137.1, SEK03305.1, SEK03313.1, SEK03322.1, SEK03330.1, SEK03346.1, SEK06961.1, SEK06966.1, SEK06973.1, SEK06981.1, SEK08056.1, SEK09769.1, SEK09776.1, SEK09780.1, SEK09784.1, SEK15743.1, SEK15744.1, SEK15741.1, SEK15742.1
Carbohydrate transport, and ABC transporter, permease: SEI81594.1, SEI81629.1, SEI81665.1, SEJ27668.1, SEJ27695.1, SEJ27720.1, SEJ38647.1, SEJ38673.1, SEJ38696.1, rbsA-2, SEJ59900.1, SEJ59911.1, SEJ59921.1, SEJ60836.1, SEJ60847.1, SEJ60863.1, SEJ60878.1, SEJ60895.1, SEJ60913.1, SEJ60931.1, SEJ82793.1, SEJ82809.1, SEJ82824.1, SEJ93780.1, SEJ93788.1, SEJ93796.1, SEJ98842.1, SEJ98851.1, SEJ98861.1, rbsA-3, SEJ97891.1, SEJ97902.1, SEK01110.1, SEK01119.1, SEK01128.1, SEK01137.1, SEK03305.1, SEK03313.1, SEK03322.1, SEK03330.1, SEK03346.1, SEK06961.1, SEK06966.1, SEK06973.1, SEK06981.1, SEK08056.1, SEK09769.1, SEK09776.1, SEK09780.1, SEK09784.1, SEK15743.1, SEK15744.1, SEK15741.1, SEK15742.1
Mixed, incl. Periplasmic binding protein, and Pentose transmembrane transporter activity: SEI81594.1, SEI81629.1, SEI81665.1, SEJ27668.1, SEJ27695.1, SEJ27720.1, SEJ59900.1, SEJ59911.1, SEJ59921.1, SEJ82793.1, SEJ82809.1, SEJ82824.1, SEJ93780.1, SEJ93788.1, SEJ93796.1, SEJ98842.1, SEJ98851.1, SEJ98861.1, rbsA-3, SEJ97891.1, SEJ97902.1, SEK01110.1, SEK01119.1, SEK01128.1, SEK01137.1, SEK03305.1, SEK03313.1, SEK03322.1, SEK03330.1, SEK03346.1, SEK06961.1, SEK06966.1, SEK06973.1, SEK06981.1, SEK08056.1, SEK09769.1, SEK09776.1, SEK09780.1, SEK09784.1
Mixed, incl. Periplasmic binding protein, and Pentose transmembrane transporter activity: SEI81594.1, SEI81629.1, SEI81665.1, SEJ27668.1, SEJ27695.1, SEJ27720.1, SEJ59900.1, SEJ59911.1, SEJ59921.1, SEJ82793.1, SEJ82809.1, SEJ82824.1, SEJ93796.1, SEJ98842.1, SEJ98851.1, SEJ98861.1, rbsA-3, SEJ97891.1, SEJ97902.1, SEK01110.1, SEK01119.1, SEK01128.1, SEK01137.1, SEK03305.1, SEK03313.1, SEK03322.1, SEK03330.1, SEK03346.1, SEK08056.1
Periplasmic binding protein, and Carbohydrate transmembrane transport: SEI81594.1, SEI81629.1, SEI81665.1, SEJ82793.1, SEJ82809.1, SEJ82824.1, SEJ93796.1, SEJ98842.1, SEJ98851.1, SEJ98861.1, rbsA-3, SEJ97891.1, SEJ97902.1, SEK03305.1, SEK03313.1, SEK03322.1, SEK03330.1, SEK03346.1, SEK08056.1
Mixed, incl. Periplasmic binding protein, and D-ribose transmembrane transport: SEI81594.1, SEI81629.1, SEI81665.1, SEJ82793.1, SEJ82809.1, SEJ82824.1, SEJ93796.1, rbsA-3, SEJ97891.1, SEJ97902.1, SEK08056.1
Periplasmic binding protein, and Pentose transmembrane transporter activity: SEJ82793.1, SEJ82809.1, SEJ82824.1, SEJ93796.1, SEK08056.1
Tetrahydrofolate interconversion, and Formyltetrahydrofolate deformylase: purU-2, SEJ46321.1, folD, purT, SEK08224.1, SEK15437.1
Periplasmic binding protein, and ABC transporter, permease: SEK03305.1, SEK03313.1, SEK03322.1, SEK03330.1, SEK03346.1
Mixed, incl. Pentose transmembrane transporter activity, and Periplasmic binding protein: SEJ59900.1, SEJ59911.1, SEJ59921.1, SEK01110.1, SEK01119.1, SEK01128.1, SEK01137.1
Pentose transmembrane transporter activity, and ABC transporter, permease: SEJ93780.1, SEJ93788.1, SEK09769.1, SEK09776.1, SEK09780.1, SEK09784.1
Mixed, incl. Periplasmic binding protein, and Pentose transmembrane transporter activity: SEJ38647.1, SEJ38673.1, SEJ38696.1, rbsA-2, SEJ60836.1, SEJ60847.1, SEJ60863.1, SEJ60878.1, SEJ60895.1, SEJ60913.1, SEJ60931.1, SEK15743.1, SEK15744.1, SEK15741.1, SEK15742.1
Mixed, incl. Periplasmic binding protein, and Pentose transmembrane transporter activity: SEJ60836.1, SEJ60847.1, SEJ60863.1, SEJ60878.1, SEJ60895.1, SEJ60913.1, SEJ60931.1
Mixed, incl. RbsD-like superfamily, and Ribokinase: rbsK, rbsD, rbsA, rbsC, SEJ23090.1
Mixed, incl. D-xylose transmembrane transport, and ABC transporter: SEJ88557.1, xylG, SEJ88578.1, SEJ98941.1, SEJ98947.1, SEJ98956.1, SEJ98965.1
Arabinose transmembrane transport, and Pentose transmembrane transporter activity: SEJ03933.1, araG, araH, araH-2, araG-2, SEJ61002.1
Mixed, incl. Short chain dehydrogenase, and Pentose transmembrane transporter activity: SEK02889.1, SEK02902.1, SEK02907.1, SEK02912.1, SEK02919.1
